L-arginine biosynthesis in Rhodovulum marinum

Class: Amino-acid biosynthesis. Proteins placed by automatic annotation (unreviewed entries).

Sub-pathway: N(2)-acetyl-L-ornithine from L-glutamate
Step 1 of 4: amino-acid N-acetyltransferase (EC 2.3.1.1); glutamate N-acetyltransferase (EC 2.3.1.35). Genes: argJ (EV662_108115, A0A4R2PW26)
  L-glutamate + acetyl-CoA = N-acetyl-L-glutamate + CoA + H(+) [RHEA:24292]
  N(2)-acetyl-L-ornithine + L-glutamate = N-acetyl-L-glutamate + L-ornithine [RHEA:15349]
Step 2 of 4: acetylglutamate kinase (EC 2.7.2.8). Genes: argB (EV662_10765, A0A4R2Q1G3)
  N-acetyl-L-glutamate + ATP = N-acetyl-L-glutamyl 5-phosphate + ADP [RHEA:14629]
Step 3 of 4: N-acetyl-gamma-glutamyl-phosphate reductase (EC 1.2.1.38). Genes: argC (EV662_10328, A0A4R2Q0K7)
  N-acetyl-L-glutamate 5-semialdehyde + phosphate + NADP(+) = N-acetyl-L-glutamyl 5-phosphate + NADPH + H(+) [RHEA:21588]
Step 4 of 4: acetylornithine transaminase (EC 2.6.1.11). Genes: argD (EV662_101121, A0A4R2QB17)
  N(2)-acetyl-L-ornithine + 2-oxoglutarate = N-acetyl-L-glutamate 5-semialdehyde + L-glutamate [RHEA:18049]

Sub-pathway: carbamoyl phosphate from bicarbonate
Step 1 of 1: carbamoyl-phosphate synthase (glutamine-hydrolyzing) (EC 6.3.5.5). Genes: carA (EV662_101108, A0A4R2Q5F9)
  hydrogencarbonate + L-glutamine + 2 ATP + H2O = carbamoyl phosphate + L-glutamate + 2 ADP + phosphate + 2 H(+) [RHEA:18633]
  L-glutamine + H2O = L-glutamate + NH4(+) [RHEA:15889]
Step 1 of 1: carbamoyl-phosphate synthase (glutamine-hydrolyzing) (EC 6.3.5.5); carbamoyl-phosphate synthase (ammonia) (EC 6.3.4.16). Genes: carB (EV662_105169, A0A4R2PYS3)
  hydrogencarbonate + L-glutamine + 2 ATP + H2O = carbamoyl phosphate + L-glutamate + 2 ADP + phosphate + 2 H(+) [RHEA:18633]
  hydrogencarbonate + NH4(+) + 2 ATP = carbamoyl phosphate + 2 ADP + phosphate + 2 H(+) [RHEA:18029]

Sub-pathway: L-arginine from L-ornithine and carbamoyl phosphate
Step 2 of 3: argininosuccinate synthase (EC 6.3.4.5). Genes: argG (EV662_108147, A0A4R2PVX7)
  L-citrulline + L-aspartate + ATP = 2-(N(omega)-L-arginino)succinate + AMP + diphosphate + H(+) [RHEA:10932]
Step 3 of 3: argininosuccinate lyase (EC 4.3.2.1). Genes: argH (EV662_101561, A0A4R2Q6X7)
  2-(N(omega)-L-arginino)succinate = fumarate + L-arginine [RHEA:24020]
